Organism: Flavihumibacter solisilvae. Proteins placed by automatic annotation (unreviewed entries).

Sub-pathway: AMP from ADP
Step 1 of 1: adenylate kinase (EC 2.7.4.3). Genes: adk (OI18_00830, A0A0C1J0N7)
  AMP + ATP = 2 ADP [RHEA:12973]

Pathway: AMP biosynthesis via salvage pathway (purine metabolism) in Flavihumibacter solisilvae.
